One subsystem of EMBL GEMs Pontibacter chinhatensis LP51, a genome-scale metabolic model of Pontibacter chinhatensis LP51: 16 reactions and 8 genes.
The model file names no subsystems; reactions are grouped by the subsystem or pathway that their identifiers have in BiGG, VMH, KEGG or MetaCyc, so a group may be only a fragment of its pathway.

- L-Lysine + O2 → CO2 + H+ + H2O + 5-Aminopentanamide in the cytosol. Lysine oxygenase (EC 1.13.12.2), no gene assigned.
- H2O + 5-Aminopentanamide → 5-Aminopentanoate + Ammonia in the cytosol. APENTAMAH (EC 3.5.1.30), encoded by WP_092101375.1.
- 2-Oxoglutarate + 5-Aminopentanoate ⇌ L-Glutamate + 5-Oxopentanoate in the cytosol. 5-aminopentanoate:2-oxoglutarate aminotransferase (EC 2.6.1.48), no gene assigned.
- L-Glutamate + 2 Oxoadipate ⇌ 2-Oxoglutarate + L 2 Aminoadipate in the cytosol. 2 aminoadipate transaminase (EC 2.6.1.39), no gene assigned.
- H2O + NAD+ + 5-Oxopentanoate → 2 H+ + NADH + Glutarate in the cytosol. Glutarate-semialdehyde:NAD+ oxidoreductase (EC 1.2.1.20), encoded by WP_092102008.1 or WP_092103252.1.
- ATP + CoA + Glutarate → ADP + Phosphate + Glutaryl-CoA in the cytosol. Glutaryl-CoA synthetase (EC 6.2.1.6), encoded by WP_092100011.1.
- FAD + H+ + Glutaryl-CoA → Crotonoyl-CoA + CO2 + FADH2 in the cytosol. Glutaryl-CoA dehydrogenase (citosol) (EC 1.3.99.7), encoded by WP_092102124.1.
- L-Lysine ⇌ D-Lysine in the cytosol. Lysine racemase (EC 5.1.1.9), no gene assigned.
- Pyruvate + D-Lysine ⇌ D-Alanine + 6-Amino-2-oxohexanoate in the cytosol. D Lysinepyruvate aminotransferase, no gene assigned.
- 6-Amino-2-oxohexanoate ⇌ H2O + Delta1-Piperideine-2-carboxylate in the cytosol. PPD2CSPp spontaneous cyclization reaction, no gene assigned.
- H+ + NADPH + Delta1-Piperideine-2-carboxylate → NADP+ + L-Pipecolate in the cytosol. L PipecolateNADP 2 oxidoreductase (EC 1.5.1.21), no gene assigned.
- O2 + L-Pipecolate → H+ + Hydrogen peroxide + 2,3,4,5-Tetrahydropyridine-2-carboxylate in the cytosol. L Pipecolateoxygen 1 6 oxidoreductase (EC 1.5.3.7), no gene assigned.
- H+ + H2O + 2,3,4,5-Tetrahydropyridine-2-carboxylate ⇌ L 2 Aminoadipate 6 semialdehyde in the cytosol. AAPSAS (EC 1.2.1.31, 1.4.1.18), no gene assigned.
- H2O + NAD+ + L 2 Aminoadipate 6 semialdehyde → 2 H+ + NADH + L 2 Aminoadipate in the cytosol. L-aminoadipate-semialdehyde dehydrogenase (NADH) (EC 1.2.1.31), encoded by WP_092102906.1.
- H+ + 2 Oxoadipate + Lipoamide → CO2 + S-Glutaryldihydrolipoamide in the cytosol. 2 Oxoadipatelipoamde 2 oxidoreductase decarboxylating and acceptor succinylating (EC 1.2.4.2), encoded by WP_092102819.1.
- CoA + S-Glutaryldihydrolipoamide → Dihydrolipoamide + Glutaryl-CoA in the cytosol. Glutaryl CoAdihydrolipoamide S succinyltransferase (EC 2.3.1.61), encoded by WP_092102822.1.

Genes: WP_092102906.1, WP_092101375.1, WP_092100011.1, WP_092102822.1, WP_092102124.1, WP_092102819.1, WP_092102008.1, WP_092103252.1

Subsystem: Lysine metabolism